# Vesicle trafficking > Golgi-ER retrograde trafficking > Coat protein I (COPI) coatomer machinery > coat protein complex > cargo adaptor F-subcomplex > subunit delta

Organism: Phyllostachys edulis
Source: MapMan bin assignment (PLAZA 5.0)

Genes assigned to this bin (5):
PH02Gene37475, PH02Gene23830, PH02Gene37476, PH02Gene04937, PH02Gene33507

Identifier: 22.2.1.1.4.3
Parent bin: Vesicle trafficking > Golgi-ER retrograde trafficking > Coat protein I (COPI) coatomer machinery > coat protein complex > cargo adaptor F-subcomplex
